One subsystem of Path2Models BMID000000141434, a genome-scale metabolic model of Sordaria macrospora (strain ATCC MYA-333 / DSM 997 / K(L3346) / K-hell): 2 reactions and 1 gene.
The model assigns no subsystems; reactions are grouped by the KEGG pathway of their KEGG reaction, so a group may be only a fragment of its pathway. Arrows are two-way because the pipeline did not curate directions.

reaction | equation | compartment | EC | gene rule | PMID
R07810_c | H2O + MNXM7904 <-> N-acetyl-D-galactosamine + MNXM9325 | intracellular | 3.2.1.52 | SMAC_04610 | -
R07809_c | H2O + MNXM9280 <-> N-acetyl-D-galactosamine + MNXM9325 | intracellular | 3.2.1.52 | SMAC_04610 | -

Subsystem: Glycosaminoglycan degradation